# Monobactam biosynthesis - Varibaculum cambriense
KEGG pathway vcb00261
Organism: Varibaculum cambriense (Prokaryotes > Bacteria > Actinomycetota > Varibaculum)
Derived from the reference map by orthology, which does not show that the pathway is active here.
Class: Metabolism > Biosynthesis of other secondary metabolites

Monobactams are beta-lactam antibiotics containing a monocyclic beta-lactam nucleus, which is structurally different from penicillin and cephalosporin core structures with another fused ring. This diagram shows biosynthesis of nocardicin A, a naturally occurring monobactam, via the pentapeptide formed by condensation of L-4-hydroxyphenylglycine (L-pHPG), L-arginine and L-serine. Other naturally occurring monobactams are also shown but the biosynthetic pathway is not yet fully characterized. Sulfazecin and other 3-aminomonobactamic acid derivatives are derived from serine or threonine, and tabtoxinine-beta-lactam is a phytotoxin. Aztreonam, a synthetic monobactam originally isolated as SQ 26,180 from Chromobacterium violaceum, is the first clinically used monobactam.

Reactions:
  L-Aspartate => 4-Phospho-L-aspartate. ATP + L-Aspartate <=> ADP + 4-Phospho-L-aspartate (R00480, EC 2.7.2.4). Catalysed by aspartate kinase: CYK25_007770.
  Pyruvate + L-Aspartate 4-semialdehyde => (2S,4S)-4-Hydroxy-2,3,4,5-tetrahydrodipicolinate. L-Aspartate 4-semialdehyde + Pyruvate <=> (2S,4S)-4-Hydroxy-2,3,4,5-tetrahydrodipicolinate + H2O (R10147, EC 4.3.3.7). Catalysed by 4-hydroxy-tetrahydrodipicolinate synthase: dapA (CYK25_006490).
  (2S,4S)-4-Hydroxy-2,3,4,5-tetrahydrodipicolinate => 2,3,4,5-Tetrahydrodipicolinate. 2,3,4,5-Tetrahydrodipicolinate + NAD+ + H2O <=> (2S,4S)-4-Hydroxy-2,3,4,5-tetrahydrodipicolinate + NADH + H+ (R04198, EC 1.17.1.8). Catalysed by 4-hydroxy-tetrahydrodipicolinate reductase: dapB (CYK25_006500).
  (2S,4S)-4-Hydroxy-2,3,4,5-tetrahydrodipicolinate => 2,3,4,5-Tetrahydrodipicolinate. 2,3,4,5-Tetrahydrodipicolinate + NADP+ + H2O <=> (2S,4S)-4-Hydroxy-2,3,4,5-tetrahydrodipicolinate + NADPH + H+ (R04199, EC 1.17.1.8). Catalysed by 4-hydroxy-tetrahydrodipicolinate reductase: dapB.

Other genes on the map:
  CYK25_007765: aspartate-semialdehyde dehydrogenase [K00133; EC 1.2.1.11]

Compounds on the reference map, across all species:
S-Adenosyl-L-methionine; Pyruvate; L-Aspartate; Sulfate; L-Arginine; L-Serine; L-Tyrosine; L-Threonine; Adenylyl sulfate; L-Aspartate 4-semialdehyde; Isonocardicin A; 3-(4-Hydroxyphenyl)pyruvate; Nocardicin E; Nocardicin A; 4-Phospho-L-aspartate; (S)-4-Hydroxymandelate; 4-Hydroxyphenylglyoxylate; 2,3,4,5-Tetrahydrodipicolinate; N-Acetyl-L-2-amino-6-oxopimelate; L-4-Hydroxyphenylglycine; SQ 26180; Nocardicin C; Isonocardicin C; Nocardicin G; (2S,4S)-4-Hydroxy-2,3,4,5-tetrahydrodipicolinate; C20911; C20912; C20913; C20914; C20915; C20916; Tabtoxin; Tabtoxinine-beta-lactam; Isotabtoxin; Tabtoxinine-delta-lactam; N1-Acetyl-tabtoxinine-beta-lactam; Sulfazecin; MM 42842; 3alpha-Hydroxy-3-aminoacylmonobactamic acid

Related pathways:
  Alanine, aspartate and glutamate metabolism; Glycine, serine and threonine metabolism; Lysine biosynthesis; Phenylalanine, tyrosine and tryptophan biosynthesis
